Hypericibacter-adhaerens (paromita98/RECONSTRUCTION-OF-GENOME-SCALE-METABOLIC-MODEL): 6-hydroxymethyl-dihydropterin diphosphate biosynthesis I
Organism: Hypericibacter adhaerens
6 reactions and 1 gene.

1. GTP 7,8-8,9-dihydrolase (rxn00299_c0), EC 3.5.4.16
   H2O + GTP -> 2 H+ + Formate + 7,8-Dihydroneopterin 3'-triphosphate  (cytosol)
   Genes: NZ_CP042582_1_687850_687293

2. formamidopyrimidine nucleoside triphosphate amidohydrolase (rxn03419_c0), EC 3.5.4.16
   H2O + Formamidopyrimidine nucleoside triphosphate <-> H+ + Formate + 2,5-Diaminopyrimidine nucleoside triphosphate  (cytosol)
   Genes: NZ_CP042582_1_687850_687293

3. 2,5-Diaminopyrimidine nucleoside triphosphate mutase (rxn03421_c0), EC 3.5.4.16
   2,5-Diaminopyrimidine nucleoside triphosphate <-> 2,5-Diamino-6-(5'-triphosphoryl-3',4'-trihydroxy-2'-oxopentyl)- amino-4-oxopyrimidine  (cytosol)
   Genes: NZ_CP042582_1_687850_687293

4. 2-Amino-4-hydroxy-6-(erythro-1,2,3-trihydroxypropyl) dihydropteridine triphosphate hydrolase (rxn03174_c0), EC 3.5.4.16
   2,5-Diamino-6-(5'-triphosphoryl-3',4'-trihydroxy-2'-oxopentyl)- amino-4-oxopyrimidine -> H2O + 7,8-Dihydroneopterin 3'-triphosphate  (cytosol)
   Genes: NZ_CP042582_1_687850_687293

5. GTP 8,9-hydrolase (rxn00302_c0), EC 3.5.4.16
   H2O + GTP -> H+ + Formamidopyrimidine nucleoside triphosphate  (cytosol)
   Genes: NZ_CP042582_1_687850_687293

6. 2-amino-4-hydroxy-6-(D-erythro-1,2,3-trihydroxypropyl)-7,8-dihydropteridine glycolaldehyde-lyase (rxn02504_c0), EC 4.1.2.25
   Dihydroneopterin -> Glycolaldehyde + 6-hydroxymethyl dihydropterin  (cytosol)